A KEGG organism pathway
Organism: Limnoglobus roseus (Prokaryotes > Bacteria > Planctomycetota > Limnoglobus)
Genes are placed on KEGG's reference pathway by orthology. The organism may not use every step.

Reaction sequence 1 (genes listed for only part of it):
Step 1: Glycine => L-Serine. 5,10-Methylenetetrahydrofolate + Glycine + H2O <=> Tetrahydrofolate + L-Serine (R00945, EC 2.1.2.1). Catalysed by glycine hydroxymethyltransferase: glyA (PX52LOC_04217).
Step 2: L-Serine => Hydroxypyruvate. L-Serine + Glyoxylate <=> Hydroxypyruvate + Glycine (R00588, EC 2.6.1.45). Catalysed by alanine-glyoxylate transaminase / serine-glyoxylate transaminase / serine-pyruvate transaminase: PX52LOC_03862.
Step 3: Hydroxypyruvate => D-Glycerate. Reaction R01388. No gene is listed for this step.
Step 4: D-Glycerate => 2-Phospho-D-glycerate. D-Glycerate + ATP <=> 2-Phospho-D-glycerate + ADP (R08572, EC 2.7.1.165). Catalysed by glycerate 2-kinase: PX52LOC_00464.
Step 5: 2-Phospho-D-glycerate <=> Phosphoenolpyruvate. 2-Phospho-D-glycerate <=> Phosphoenolpyruvate + H2O (R00658, EC 4.2.1.11). Catalysed by enolase 1/2/3: PX52LOC_07155.
Step 6: Phosphoenolpyruvate => Oxaloacetate. Orthophosphate + Oxaloacetate <=> H2O + Phosphoenolpyruvate + CO2 (R00345, EC 4.1.1.31). Catalysed by phosphoenolpyruvate carboxylase: PX52LOC_07471.
Step 7: Oxaloacetate => (S)-Malate. (S)-Malate + NAD+ <=> Oxaloacetate + NADH + H+ (R00342, EC 1.1.1.37). Catalysed by malate dehydrogenase: PX52LOC_05875.
Step 8: (S)-Malate => L-Malyl-CoA. Reaction R01256. No gene is listed for this step.
Step 9: L-Malyl-CoA => Glyoxylate. Reaction R00473. No gene is listed for this step.
Step 10: Glyoxylate => Glycine. Reaction R00588 (PX52LOC_03862), as in step 2 of reaction sequence 1.

Reaction sequence 2 (genes listed for only part of it):
Step 1: D-Glyceraldehyde 3-phosphate => (5-Formylfuran-3-yl)methyl phosphate. (5-Formylfuran-3-yl)methyl phosphate + Orthophosphate + 2 H2O <=> 2 D-Glyceraldehyde 3-phosphate (R10935, EC 4.2.3.153). Catalysed by (5-formylfuran-3-yl)methyl phosphate synthase: PX52LOC_00478.
Step 2: (5-Formylfuran-3-yl)methyl phosphate => [5-(Aminomethyl)furan-3-yl]methyl phosphate. Reaction R11038. No gene is listed for this step.
Step 3: [5-(Aminomethyl)furan-3-yl]methyl phosphate => [5-(Aminomethyl)furan-3-yl]methyl diphosphate. [5-(Aminomethyl)furan-3-yl]methyl phosphate + ATP <=> [5-(Aminomethyl)furan-3-yl]methyl diphosphate + ADP (R11039, EC 2.7.4.31). Catalysed by 5-(aminomethyl)-3-furanmethanol phosphate kinase: PX52LOC_03568.
Step 4: New starting compound: L-Tyrosine => Tyramine. Reaction R00736. No gene is listed for this step.
Step 5: Tyramine => gamma-Glutamyltyramine. ATP + Tyramine + L-Glutamate <=> ADP + Orthophosphate + gamma-Glutamyltyramine (R10902, EC 6.3.4.24). Catalysed by tyramine---L-glutamate ligase: PX52LOC_05125.
Step 6: [5-(Aminomethyl)furan-3-yl]methyl diphosphate + gamma-Glutamyltyramine => (4-{4-[2-(gamma-L-Glutamylamino)ethyl]phenoxymethyl}furan-2-yl)methanamine. [5-(Aminomethyl)furan-3-yl]methyl diphosphate + gamma-Glutamyltyramine <=> (4-{4-[2-(gamma-L-Glutamylamino)ethyl]phenoxymethyl}furan-2-yl)methanamine + Diphosphate (R11040, EC 2.5.1.131). Catalysed by (4-(4-[2-(gamma-L-glutamylamino)ethyl]phenoxymethyl)furan-2-yl)methanamine synthase: PX52LOC_03569.

Further reactions:
  CO2 => Formylmethanofuran. Formylmethanofuran + 2 Oxidized ferredoxin + H2O <=> Methanofuran + 2 Reduced ferredoxin + CO2 + 2 H+ (R03015, EC 1.2.7.12). Catalysed by formylmethanofuran dehydrogenase subunit A: PX52LOC_07050; formylmethanofuran dehydrogenase subunit B: PX52LOC_07049; formylmethanofuran dehydrogenase subunit C: PX52LOC_05026.
  Formylmethanofuran => 5-Formyl-5,6,7,8-tetrahydromethanopterin. Formylmethanofuran + 5,6,7,8-Tetrahydromethanopterin <=> Methanofuran + 5-Formyl-5,6,7,8-tetrahydromethanopterin (R03390, EC 2.3.1.101). Catalysed by formylmethanofuran--tetrahydromethanopterin N-formyltransferase: fhcD (PX52LOC_07047), PX52LOC_00703.
  5-Formyl-5,6,7,8-tetrahydromethanopterin <=> 5,10-Methenyltetrahydromethanopterin. 5,10-Methenyltetrahydromethanopterin + H2O <=> 5-Formyl-5,6,7,8-tetrahydromethanopterin + H+ (R03464, EC 3.5.4.27). Catalysed by methenyltetrahydromethanopterin cyclohydrolase: mch (PX52LOC_02773).
  Acetate <=> Acetyl phosphate. ATP + Acetate <=> ADP + Acetyl phosphate (R00315, EC 2.7.2.1). Catalysed by acetate kinase: PX52LOC_03788, PX52LOC_07448, PX52LOC_07601.
  Acetate <=> Acetyl-CoA. ATP + Acetate + CoA <=> AMP + Diphosphate + Acetyl-CoA (R00235, EC 6.2.1.1). Catalysed by acetyl-CoA synthetase: PX52LOC_01488.
  (2R)-3-Sulfolactate => 3-Sulfopyruvate. (2R)-3-Sulfolactate + NAD+ <=> 3-Sulfopyruvate + NADH + H+ (R07136, EC 1.1.1.37). Catalysed by malate dehydrogenase: PX52LOC_05875.
  D-Fructose 6-phosphate => D-Fructose 1,6-bisphosphate. ATP + D-Fructose 6-phosphate <=> ADP + D-Fructose 1,6-bisphosphate (R00756, EC 2.7.1.11). Catalysed by 6-phosphofructokinase 1: PX52LOC_07470; ATP-dependent phosphofructokinase / diphosphate-dependent phosphofructokinase: PX52LOC_00875.
  3-Phospho-D-glycerate => 3-Phosphonooxypyruvate. 3-Phospho-D-glycerate + NAD+ <=> 3-Phosphonooxypyruvate + NADH + H+ (R01513, EC 1.1.1.95). Catalysed by D-3-phosphoglycerate dehydrogenase / 2-oxoglutarate reductase: PX52LOC_06022, PX52LOC_02787.
  L-Serine => 5,10-Methylenetetrahydromethanopterin. L-Serine + 5,6,7,8-Tetrahydromethanopterin <=> 5,10-Methylenetetrahydromethanopterin + Glycine + H2O (R09099, EC 2.1.2.1). Catalysed by glycine hydroxymethyltransferase: glyA.
  5,10-Methylenetetrahydromethanopterin => 5,10-Methenyltetrahydromethanopterin. 5,10-Methylenetetrahydromethanopterin + NADP+ <=> 5,10-Methenyltetrahydromethanopterin + NADPH (R08059, EC 1.5.1.-). Catalysed by methylenetetrahydrofolate/methylenetetrahydromethanopterin dehydrogenase (NADP+): PX52LOC_00082.
  2-Phospho-D-glycerate <=> 3-Phospho-D-glycerate (R01518, EC 5.4.2.12). Catalysed by 2,3-bisphosphoglycerate-independent phosphoglycerate mutase: PX52LOC_08202, PX52LOC_01457.
  Formylmethanofuran => Formate. Formylmethanofuran + H2O <=> Formate + Methanofuran (R08060, EC 1.2.7.12). Catalysed by formylmethanofuran dehydrogenase subunit A: PX52LOC_07050; formylmethanofuran dehydrogenase subunit B: PX52LOC_07049; formylmethanofuran dehydrogenase subunit C: PX52LOC_05026.
  Acetyl-CoA => Pyruvate. 2 Reduced ferredoxin + Acetyl-CoA + CO2 + 2 H+ <=> 2 Oxidized ferredoxin + Pyruvate + CoA (R01196, EC 1.2.7.1). Catalysed by pyruvate ferredoxin oxidoreductase gamma subunit: PX52LOC_02380.
  5,6,7,8-Tetrahydromethanopterin + Formaldehyde => 5,10-Methylenetetrahydromethanopterin. 5,6,7,8-Tetrahydromethanopterin + Formaldehyde <=> 5,10-Methylenetetrahydromethanopterin + H2O (R08058, EC 4.2.1.147). Catalysed by 5,6,7,8-tetrahydromethanopterin hydro-lyase: fae (PX52LOC_07250), PX52LOC_00083.

Compounds on the reference map, across all species:
CO2; Pyruvate; Acetyl-CoA; Acetate; Oxaloacetate; Glycine; Glyoxylate; Formate; L-Serine; Formaldehyde; Phosphoenolpyruvate; L-Tyrosine; D-Fructose 6-phosphate; Tetrahydrofolate; Glycerone phosphate; D-Glyceraldehyde 3-phosphate; Methanol; 5,10-Methylenetetrahydrofolate; (S)-Malate; Hydroxypyruvate; Glycerone; 3-Phospho-D-glycerate; D-Ribulose 5-phosphate; Methylamine; Acetyl phosphate; D-Xylulose 5-phosphate; CO; D-Glycerate; 2-Oxoadipate; D-Fructose 1,6-bisphosphate; Tyramine; Dimethylamine; Trimethylamine; Sulfoacetaldehyde; 2-Phospho-D-glycerate; Methanofuran; Coenzyme F420; Formylmethanofuran; O-Phospho-L-serine; S-Formylglutathione; N-Methyl-L-glutamate; Reduced coenzyme F420; Trimethylamine N-oxide; 5,6,7,8-Tetrahydromethanopterin; 5-Formyl-5,6,7,8-tetrahydromethanopterin; Methane; 3-Phosphonooxypyruvate; Coenzyme M; 2-(Methylthio)ethanesulfonate; 5,10-Methenyltetrahydromethanopterin; L-Malyl-CoA; 5,10-Methylenetetrahydromethanopterin; 5-Methyl-5,6,7,8-tetrahydromethanopterin; Coenzyme B; 5-Amino-6-(1-D-ribitylamino)uracil; Coenzyme M 7-mercaptoheptanoylthreonine-phosphate heterodisulfide; 3-Sulfopyruvate; D-arabino-Hex-3-ulose 6-phosphate; (2R)-O-Phospho-3-sulfolactate; (2R)-3-Sulfolactate; S-(Hydroxymethyl)glutathione; (R)-(Homo)2-citrate; 2-Oxopimelate; 2-Oxosuberate; 7-Oxoheptanoic acid; 7-Mercaptoheptanoic acid; 7-Mercaptoheptanoylthreonine; (-)-threo-Iso(homo)2-citrate; (R)-(Homo)3-citrate; (-)-threo-Iso(homo)3-citrate; 5-Methyl-H4SPT; Tetrahydrosarcinapterin; Coenzyme F420-3; Coenzyme F420-1; Coenzyme F420-0; 7,8-Didemethyl-8-hydroxy-5-deazariboflavin; (2S)-Lactyl-2-diphospho-5'-guanosine; (2S)-2-Phospholactate; cis-(Homo)2-aconitate; cis-(Homo)3-aconitate; gamma-Glutamyltyramine; (5-Formylfuran-3-yl)methyl phosphate; [5-(Aminomethyl)furan-3-yl]methyl phosphate; [5-(Aminomethyl)furan-3-yl]methyl diphosphate; (4-{4-[2-(gamma-L-Glutamylamino)ethyl]phenoxymethyl}furan-2-yl)methanamine; 5-Amino-5-(4-hydroxybenzyl)-6-(D-ribitylimino)-5,6-dihydrouracil; Dehydro coenzyme F420-0; Enolpyruvoyl-2-diphospho-5'-guanosine

Name of this pathway: Methane metabolism - Limnoglobus roseus
KEGG pathway lrs00680
Class: Metabolism > Energy metabolism

Methane is metabolized principally by methanotrophs and methanogens in the global carbon cycle. Methanotrophs consume methane as the only source of carbon, while methanogens produce methane as a metabolic byproduct. Methylotrophs, which are microorganisms that can obtain energy for growth by oxidizing one-carbon compounds, such as methanol and methane, are situated between methanotrophs and methanogens. Methanogens can obtain energy for growth by converting a limited number of substrates to methane under anaerobic conditions. Three types of methanogenic pathways are known: CO2 to methane, methanol to methane, and acetate to methane. Methanogens use 2-mercaptoethanesulfonate (CoM; coenzyme M) as the terminal methyl carrier in methanogenesis and have four enzymes for CoM biosynthesis. Coenzyme B-Coenzyme M heterodisulfide reductase (Hdr), requiring for the final reaction steps of methanogenic pathway, is divided into two types: cytoplasmic HdrABC in most methanogens and membrane-bound HdrED in Methanosarcina species. In methanotrophs and methyltrophs methane is oxidized to form formaldehyde, which is at the diverging point for further oxidation to CO2 for energy source and assimilation for biosynthesis. There are three pathways that convert formaldehyde to C2 or C3 compounds: serine pathway, ribulose monophosphate pathway, and xylulose monophosphate pathway. The first two pathways are found in prokaryotes and the third is found in yeast. As a special case of methylotrophs, various amines can be used as carbon sources in trimethylamine metabolism.

Related pathways:
  Glycolysis / Gluconeogenesis; Pentose phosphate pathway; Glycine, serine and threonine metabolism; Lysine biosynthesis; Glyoxylate and dicarboxylate metabolism; Other carbon fixation pathways; Riboflavin metabolism; Folate biosynthesis; Nitrogen metabolism; Sulfur metabolism
